Pathway: RNA degradation - Eutypa lata
KEGG pathway ela03018
Organism: Eutypa lata (Eukaryotes > Fungi > Ascomycetes > Sordariomycetes)
Derived from the reference map by orthology, which does not show that the pathway is active here.
Only part of this genome's gene assignments is listed here.
Class: Genetic Information Processing > Folding, sorting and degradation

The correct processing, quality control and turnover of cellular RNA molecules are critical to many aspects in the expression of genetic information. In eukaryotes, two major pathways of mRNA decay exist and both pathways are initiated by poly(A) shortening of the mRNA. In the 5' to 3' pathway, this is followed by decapping which then permits the 5' to 3' exonucleolytic degradation of transcripts. In the 3' to 5' pathway, the exosome, a large multisubunit complex, plays a key role. The exosome exists in archaeal cells, too. In bacteria, endoribonuclease E, a key enzyme involved in RNA decay and processing, organizes a protein complex called degradosome. RNase E or R interacts with the phosphate-dependent exoribonuclease polynucleotide phosphorylase, DEAD-box helicases, and additional factors in the RNA-degrading complex.

## Genes
* UCREL1_7894: putative 6-phosphofructokinase protein [K00850; EC 2.7.1.11]
* UCREL1_4680: putative enolase protein [K01689; EC 4.2.1.11]
* UCREL1_6661: putative dna polymerase sigma protein [K03514; EC 2.7.7.19]
* UCREL1_4554: putative heat shock protein 60 protein [K04077; EC 5.6.1.7]
* UCREL1_1504: putative general negative regulator of transcription subunit 4 protein [K10643; EC 2.3.2.27]
* UCREL1_10900: putative mrna decapping protein [K12584; EC 3.6.1.59]
* UCREL1_9439: putative mitotic control protein dis3 protein [K12585; EC 3.1.13.-]
* UCREL1_10802: putative 3 exoribonuclease family protein [K12589]
* UCREL1_10698: putative atp-dependent rna helicase dob1 protein [K12598; EC 5.6.2.6]
* UCREL1_6035: putative dshct domain-containing protein [K12599; EC 5.6.2.6]
* UCREL1_3257: putative glucose-repressible alcohol dehydrogenase transcriptional effector protein [K12603; EC 3.1.13.4]
* UCREL1_4109: putative ccr4-not transcription complex subunit protein [K12604]
* UCREL1_4462: putative mrna-decapping enzyme 2 protein [K12613; EC 3.6.1.62]
* UCREL1_7845: putative atp-dependent rna helicase dhh1 protein [K12614; EC 5.6.2.7]
* UCREL1_1983: putative 5 -3 exoribonuclease 2 protein [K12619; EC 3.1.13.-]
* UCREL1_675: putative lsm domain-containing protein [K12626]
* UCREL1_1328: putative lsm domain-containing protein [K12627]
